Protoheme biosynthesis in Streptomyces katrae

Class: Porphyrin-containing compound metabolism. Proteins placed by automatic annotation (unreviewed entries).

Member: coproporphyrinogen III oxidase (coproporphyrin-forming) (EC 1.3.3.15). Genes: VR44_27825 (A0A0F4IZ81)
  coproporphyrinogen III + 3 O2 = coproporphyrin III + 3 H2O2 [RHEA:43436]
Member: coproporphyrin ferrochelatase (EC 4.99.1.9). Genes: cpfC (VR44_18855, A0A0F4JAA4)
  Fe-coproporphyrin III + 2 H(+) = coproporphyrin III + Fe(2+) [RHEA:49572]
